Staphylococcus aureus AR_475
============================

Carbohydrate-active enzymes of this genome, by CAZy family (locus or protein name [GenBank protein]).
Taxonomy ID: 1280
Lineage: cellular organisms; Bacteria; Bacillati; Bacillota; Bacilli; Caryophanales; Staphylococcaceae; Staphylococcus
Glycoside Hydrolases (GH) in 13 proteins; GlycosylTransferases (GT) in 22 proteins; Polysaccharide Lyases (PL) in 1 proteins; Carbohydrate Esterases (CE) in 2 proteins; Carbohydrate-Binding Modules (CBM) in 5 proteins

GH1 (2): CSC60_0214 (BglA) [AWZ62547.1]; CSC60_0973 (LacG) [AWZ64235.1]
GH13 (2): CSC60_1597 (MalA) [AWZ64368.1]; CSC60_0020 (TreC) [AWZ63298.1]
GH32 (1): CSC60_1135 [AWZ64774.1]
GH73 (4): CSC60_0515 [AWZ64962.1]; CSC60_2118 (AtL) [AWZ64002.1]; CSC60_0866 [AWZ62614.1]; CSC60_1341 [AWZ62560.1]
GH170 (1): CSC60_0284 [AWZ63690.1]
GHnc (3): CSC60_1074 [AWZ63278.1]; CSC60_1714 [AWZ64335.1]; CSC60_0591 [AWZ64199.1]
GT2 (5): CSC60_2401 [AWZ62564.1]; CSC60_0491 (PgaC) [AWZ62801.1]; CSC60_0597 (CrtQ) [AWZ63846.1]; CSC60_2463 [AWZ62723.1]; CSC60_0222 [AWZ64179.1]
GT4 (7): CSC60_0313 (fragment) [AWZ64477.1]; CSC60_2541 [AWZ63659.1]; CSC60_0511 (GtfA) [AWZ63483.1]; CSC60_2135 (fragment) [AWZ64349.1]; CSC60_1642 (BshA) (fragment) [AWZ64467.1]; CSC60_0342 [AWZ64390.1]; CSC60_2540 [AWZ62792.1]
GT8 (1): CSC60_0512 (GtfB) [AWZ62565.1]
GT26 (1): CSC60_2467 [AWZ64049.1]
GT28 (2): CSC60_1746 (MurG) [AWZ63271.1]; CSC60_2156 (UgtP) [AWZ62986.1]
GT51 (3): CSC60_1650 [AWZ64737.1]; CSC60_1385 [AWZ63132.1]; CSC60_1220 (MgT) [AWZ63532.1]
GT119 (2): CSC60_2054 [AWZ63762.1]; CSC60_1086 [AWZ62587.1]
GTnc (1): CSC60_0317 [AWZ64397.1]
PL8 (1): CSC60_0961 [AWZ62991.1]
CE4 (1): CSC60_0489 (IcaB) [AWZ64914.1]
CE9 (1): CSC60_2404 (NagA) [AWZ64162.1]
CBM50 (3): CSC60_1621 (EbpS) [AWZ62984.1]; CSC60_0361 (SpA) [AWZ63918.1]; CSC60_2351 [AWZ62769.1]
CBM50+CBM50 (1): CSC60_2439 [AWZ63090.1]
CBM50+CBM50+CBM50 (1): CSC60_0031 [AWZ64683.1]